Organism: Prasinoderma coloniale
Source: MapMan bin assignment (PLAZA 5.0)

Genes assigned to this bin (2):
- PRCOL_00003597
- PRCOL_00004229

MapMan bin: Cell cycle organisation > mitosis and meiosis > meiotic recombination > DNA strand exchange > RPA presynaptic filament assembly factor complex > component RPA1
Identifier: 13.3.5.4.4.1
Parent bin: Cell cycle organisation > mitosis and meiosis > meiotic recombination > DNA strand exchange > RPA presynaptic filament assembly factor complex
